A KEGG organism pathway
Organism: Haloplanus ruber MBLA0145
Projected from a reference pathway through KEGG orthologs, so not all of it need apply to this organism.
Only part of this genome's gene assignments is listed here.

Reaction sequence 1 (genes listed for only part of it)
1) beta-D-Glucose 6-phosphate => D-Glucono-1,5-lactone 6-phosphate. Reaction R02736 or R10907.
2) D-Glucono-1,5-lactone 6-phosphate => 6-Phospho-D-gluconate. Reaction R02035.
3) 6-Phospho-D-gluconate => D-Ribulose 5-phosphate. 6-Phospho-D-gluconate + NADP+ <=> D-Ribulose 5-phosphate + CO2 + NADPH + H+ (R01528, EC 1.1.1.44). Catalysed by 6-phosphogluconate dehydrogenase: gnd (ACOZ4L_07830). Alternatively: 6-Phospho-D-gluconate + NAD+ <=> D-Ribulose 5-phosphate + CO2 + NADH + H+ (R10221, EC 1.1.1.343). Catalysed by 6-phosphogluconate dehydrogenase: gnd.

The pathway described above: Pentose phosphate pathway - Haloplanus ruber MBLA0145
KEGG pathway hrl00030
Class: Metabolism > Carbohydrate metabolism
